Phosphatidylglycerol biosynthesis in Exophiala oligosperma

Class: Phospholipid metabolism. Proteins placed by automatic annotation (unreviewed entries).

Sub-pathway: phosphatidylglycerol from CDP-diacylglycerol
Step 1 of 2: CDP-diacylglycerol--glycerol-3-phosphate 1-phosphatidyltransferase (EC 2.7.8.5). Genes: PV06_05712 (A0A0D2DGJ5)
  a CDP-1,2-diacyl-sn-glycerol + sn-glycerol 3-phosphate = a 1,2-diacyl-sn-glycero-3-phospho-(1'-sn-glycero-3'-phosphate) + CMP + H(+) [RHEA:12593]
